A KEGG organism pathway
Organism: Sphingobacterium bambusae (Prokaryotes > Bacteria > Bacteroidota > Sphingobacterium)
Genes are placed on KEGG's reference pathway by orthology. The organism may not use every step.
Only part of this genome's gene assignments is listed here.

## Reaction sequence 1 (genes listed for only part of it)
1. CO2 + D-Ribulose 1,5-bisphosphate => 3-Phospho-D-glycerate. Reaction R00024.
2. 3-Phospho-D-glycerate => 3-Phospho-D-glyceroyl phosphate. Reaction R01512.
3. 3-Phospho-D-glyceroyl phosphate => D-Glyceraldehyde 3-phosphate. D-Glyceraldehyde 3-phosphate + Orthophosphate + NAD+ <=> 3-Phospho-D-glyceroyl phosphate + NADH + H+ (R01061, EC 1.2.1.12). Catalysed by glyceraldehyde 3-phosphate dehydrogenase (phosphorylating): gap (SCB77_20120), gap (SCB77_20285).
4. D-Glyceraldehyde 3-phosphate <=> Glycerone phosphate (R01015, EC 5.3.1.1). Catalysed by triosephosphate isomerase (TIM): tpiA (SCB77_18835).
5. D-Glyceraldehyde 3-phosphate + Glycerone phosphate => D-Fructose 1,6-bisphosphate. D-Fructose 1,6-bisphosphate <=> Glycerone phosphate + D-Glyceraldehyde 3-phosphate (R01068, EC 4.1.2.13). Catalysed by fructose-bisphosphate aldolase, class II: fbaA (SCB77_00905).
6. D-Fructose 1,6-bisphosphate => D-Fructose 6-phosphate. D-Fructose 1,6-bisphosphate + H2O <=> D-Fructose 6-phosphate + Orthophosphate (R00762, EC 3.1.3.11). Catalysed by fructose-1,6-bisphosphatase I: fbp (SCB77_13270).
7. D-Fructose 6-phosphate + D-Glyceraldehyde 3-phosphate <=> D-Erythrose 4-phosphate + D-Xylulose 5-phosphate (R01067, EC 2.2.1.1). Catalysed by transketolase: SCB77_15945.
8. D-Erythrose 4-phosphate + Glycerone phosphate => Sedoheptulose 1,7-bisphosphate. Sedoheptulose 1,7-bisphosphate <=> Glycerone phosphate + D-Erythrose 4-phosphate (R01829, EC 4.1.2.13). Catalysed by fructose-bisphosphate aldolase, class II: fbaA.
9. From the product of step 7: D-Erythrose 4-phosphate + D-Fructose 6-phosphate => Sedoheptulose 7-phosphate + D-Glyceraldehyde 3-phosphate. Sedoheptulose 7-phosphate + D-Glyceraldehyde 3-phosphate <=> D-Erythrose 4-phosphate + D-Fructose 6-phosphate (R08575, EC 2.2.1.2). Catalysed by transaldolase: fsa (SCB77_17310).
10. From the product of step 8: Sedoheptulose 1,7-bisphosphate => Sedoheptulose 7-phosphate. Reaction R01845.
11. Sedoheptulose 7-phosphate + D-Glyceraldehyde 3-phosphate <=> D-Ribose 5-phosphate + D-Xylulose 5-phosphate (R01641, EC 2.2.1.1). Catalysed by transketolase: SCB77_15945.
12. D-Ribose 5-phosphate <=> D-Ribulose 5-phosphate (R01056, EC 5.3.1.6). Catalysed by ribose 5-phosphate isomerase B: rpiB (SCB77_07560).
13. From the product of step 11: D-Xylulose 5-phosphate => D-Ribulose 5-phosphate. D-Ribulose 5-phosphate <=> D-Xylulose 5-phosphate (R01529, EC 5.1.3.1). Catalysed by ribulose-phosphate 3-epimerase: rpe (SCB77_02660).
14. D-Ribulose 5-phosphate => D-Ribulose 1,5-bisphosphate. Reaction R01523.

## Further reactions
Oxaloacetate => (S)-Malate. (S)-Malate + NAD+ <=> Oxaloacetate + NADH + H+ (R00342, EC 1.1.1.37). Catalysed by malate dehydrogenase: mdh (SCB77_17325).
Oxaloacetate => Phosphoenolpyruvate. ATP + Oxaloacetate <=> ADP + Phosphoenolpyruvate + CO2 (R00341, EC 4.1.1.49). Catalysed by phosphoenolpyruvate carboxykinase (ATP): pckA (SCB77_08140).

This pathway is Carbon fixation in photosynthetic organisms - Sphingobacterium bambusae.
KEGG pathway sbam00710
Class: Metabolism > Energy metabolism
